Organism: Saccharum spontaneum
Source: MapMan bin assignment (PLAZA 5.0)

Genes assigned to this bin (2):
- Sspon.01G0012640-1A
- Sspon.01G0012640-2D

MapMan bin: Protein homeostasis > ubiquitin-proteasome system > membrane-associated protein degradation > ER-associated protein degradation (ERAD) > substrate processing > E4 multiubiquitination enzyme (UFD2)
Identifier: 19.2.4.2.3.1
Parent bin: Protein homeostasis > ubiquitin-proteasome system > membrane-associated protein degradation > ER-associated protein degradation (ERAD) > substrate processing
